Alpha-ribazole biosynthesis in Halomonas nitroreducens

Class: Nucleoside biosynthesis. Proteins placed by automatic annotation (unreviewed entries).

Sub-pathway: alpha-ribazole from 5,6-dimethylbenzimidazole
Step 1 of 2: nicotinate-nucleotide--dimethylbenzimidazole phosphoribosyltransferase (EC 2.4.2.21). Genes: cobT (EKG36_12350, A0A3S0HRV7)
  5,6-dimethylbenzimidazole + nicotinate beta-D-ribonucleotide = alpha-ribazole 5'-phosphate + nicotinate + H(+) [RHEA:11196]
